Novobiocin biosynthesis - Mycolicibacterium brumae
KEGG pathway mbrm00401
Organism: Mycolicibacterium brumae (Prokaryotes > Bacteria > Actinomycetota > Mycolicibacterium)
The steps and any description are KEGG's general ones. This genome's genes are matched to them by orthology.
Only part of this genome's gene assignments is listed here.
Class: Metabolism > Biosynthesis of other secondary metabolites

Reactions:
* L-Tyrosine <=> 3-(4-Hydroxyphenyl)pyruvate. L-Tyrosine + 2-Oxoglutarate <=> 3-(4-Hydroxyphenyl)pyruvate + L-Glutamate (R00734, EC 2.6.1.9). Catalysed by histidinol-phosphate aminotransferase: L2Z93_000131, L2Z93_002054.
